2060067.5 (emmamglass/ProbioticsAndWomensHealth): genome-scale metabolic model of Chimaeribacter californicus
File 2060067.5.sbml in the GitHub repository emmamglass/ProbioticsAndWomensHealth.

The model has 1535 reactions, 1559 metabolites and 1650 genes. Metabolites by compartment: cytosol 1513, extracellular 46.
The model file names no subsystems; reactions are grouped by the subsystem or pathway that their identifiers have in BiGG, VMH, KEGG or MetaCyc, so a group may be only a fragment of its pathway.

Subsystems (reactions, genes):
- Reactions with no subsystem: 117, 211
- Purine metabolism: 98, 147
- Pyrimidine metabolism: 76, 78
- Exchange and demand reactions: 47, 0
- Arginine and proline metabolism: 41, 67
- Fatty acid biosynthesis: 40, 42
- Transport: 38, 0
- Glycolysis / Gluconeogenesis: 35, 89
- Glycine, serine and threonine metabolism: 35, 56
- Cysteine and methionine metabolism: 32, 47
- Ubiquinone and other terpenoid-quinone biosynthesis: 32, 50
- Porphyrin and chlorophyll metabolism: 29, 39
- Pentose and glucuronate interconversions: 28, 41
- Fructose and mannose metabolism: 28, 60
- Pentose phosphate pathway: 25, 61
- Alanine, aspartate and glutamate metabolism: 24, 47
- Amino sugar and nucleotide sugar metabolism: 24, 35
- Metabolism of xenobiotics by cytochrome P450: 21, 29
- Glycerophospholipid metabolism: 21, 20
- Phenylalanine, tyrosine and tryptophan biosynthesis: 21, 40
- Pyruvate metabolism: 20, 39
- Starch and sucrose metabolism: 20, 43
- Lipopolysaccharide biosynthesis: 20, 26
- Valine, leucine and isoleucine degradation: 20, 21
- Phenylalanine metabolism: 19, 33
- Benzoate degradation: 19, 31
- Nicotinate and nicotinamide metabolism: 19, 35
- Folate biosynthesis: 18, 20
- Valine, leucine and isoleucine biosynthesis: 18, 18
- Fatty acid elongation: 18, 6
- Vitamin B6 metabolism: 16, 16
- Galactose metabolism: 16, 28
- Glutathione metabolism: 15, 20
- Pantothenate and CoA biosynthesis: 15, 24
- One carbon pool by folate: 14, 16
- Chlorocyclohexane and chlorobenzene degradation: 14, 11
- Glyoxylate and dicarboxylate metabolism: 13, 32
- Carotenoid biosynthesis: 13, 4
- Histidine metabolism: 12, 16
- Terpenoid backbone biosynthesis: 12, 13
- Lysine biosynthesis: 12, 24
- Methane metabolism: 12, 20
- Tyrosine metabolism: 12, 22
- Citrate cycle (TCA cycle): 12, 22
- Drug metabolism - other enzymes: 12, 14
- Inositol phosphate metabolism: 11, 27
- Ascorbate and aldarate metabolism: 11, 21
- Sulfur metabolism: 11, 28
- Riboflavin metabolism: 10, 13
- Fatty Acid Degradation: 10, 22
- Fluorobenzoate degradation: 10, 5
- Tryptophan metabolism: 10, 19
- Aminobenzoate degradation: 10, 17
- Propanoate metabolism: 10, 12
- Thiamine metabolism: 10, 11
- Selenocompound metabolism: 9, 32
- beta-Alanine metabolism: 9, 15
- Glycerolipid metabolism: 9, 18
- Limonene and pinene degradation: 9, 14
- Xylene degradation: 8, 8
- Chloroalkane and chloroalkene degradation: 8, 19
- Streptomycin biosynthesis: 7, 25
- Biotin metabolism: 7, 11
- Nitrogen metabolism: 7, 13
- Glucosinolate biosynthesis: 7, 2
- Peptidoglycan biosynthesis: 6, 9
- Butanoate metabolism: 5, 4
- Naphthalene degradation: 5, 13
- Toluene degradation: 5, 4
- Phosphonate and phosphinate metabolism: 4, 6
- Drug metabolism - cytochrome P450: 4, 28
- D-Glutamine and D-glutamate metabolism: 4, 6
- Lysine degradation: 4, 9
- Taurine and hypotaurine metabolism: 4, 6
- Polycyclic aromatic hydrocarbon degradation: 4, 3
- Phenylpropanoid biosynthesis: 4, 9
- Carbon fixation in photosynthetic organisms: 4, 8
- Geraniol degradation: 4, 5
- Cyanoamino acid metabolism: 3, 9
- fatty acid beta-oxidation II (peroxisome): 3, 4
- Arachidonic acid metabolism: 3, 3
- Butirosin and neomycin biosynthesis: 3, 6
- Caprolactam degradation: 3, 13
- Biosynthesis of unsaturated fatty acids: 3, 20
- Styrene degradation: 3, 7
- D-Alanine metabolism: 3, 9
- Lipoic acid metabolism: 3, 3
- Ether lipid metabolism: 3, 2
- alpha-Linolenic acid metabolism: 3, 3
- Monoterpenoid biosynthesis: 3, 1
- Sphingolipid metabolism: 3, 7
- Nitrotoluene degradation: 3, 1
- molybdenum cofactor biosynthesis: 2, 8
- Steroid degradation: 2, 2
- Aminoacyl-tRNA biosynthesis: 2, 2
- Penicillin and cephalosporin biosynthesis: 2, 2
- Biosynthesis of siderophore group nonribosomal peptides: 2, 3
- Biosynthesis of type II polyketide products: 2, 2
- Primary bile acid biosynthesis: 2, 1
- Novobiocin biosynthesis: 2, 1
- superpathway of seleno-compound metabolism: 1, 3
- Bisphenol degradation: 1, 1
- enterobacterial common antigen biosynthesis: 1, 3
- Retinol metabolism: 1, 12
- pyruvate fermentation to acetate and lactate I: 1, 4
- superpathway of cytosolic glycolysis (plants), pyruvate dehydrogenase and TCA cycle: 1, 4
- L-idonate degradation: 1, 2
- glycerol degradation V: 1, 2
- ribose phosphorylation: 1, 1
- Polyketide sugar unit biosynthesis: 1, 1
- Carbon fixation pathways in prokaryotes: 1, 1
- Glycosphingolipid biosynthesis - ganglio series: 1, 6
- superpathway of (Kdo)2-lipid A biosynthesis: 1, 4
- beta-alanine biosynthesis II: 1, 2
- Synthesis and degradation of ketone bodies: 1, 1
- N-Glycan biosynthesis: 1, 2
- citrate lyase activation: 1, 4
- Biosynthesis of ansamycins: 1, 3
- cyanate degradation: 1, 7
- Ethylbenzene degradation: 1, 3
- Clavulanic acid biosynthesis: 1, 2
- trehalose degradation I (low osmolarity): 1, 3
- Dioxin degradation: 1, 1
- Kdo transfer to lipid IVA III (Chlamydia): 1, 3
- 4-hydroxyphenylacetate degradation: 1, 1
- Steroid hormone biosynthesis: 1, 4
- lactose degradation II: 1, 2
- C5-Branched dibasic acid metabolism: 1, 2
- Tetracycline biosynthesis: 1, 1
- unsaturated, even numbered fatty acid beta-oxidation: 1, 1
- L-lysine biosynthesis I: 1, 0
- iron reduction and absorption: 1, 0
- nitrate reduction I (denitrification): 1, 0
- type IV lipoteichoic acid biosynthesis (S. pneumoniae): 1, 0

Biomass reaction Biomass Reaction: 0.4 Protein biosynthesis + 0.15 RNA transcription + 0.05 DNA replication + 0.05 Lipid + 0.2 Cofactor Pool + 20 H2O + 20 ATP => Biomass + 20 ADP + 20 Phosphate